# Faap20
Organism: Mus musculus (translated from human by orthology)
Identifier: Q3UN58
Protein name: Fanconi anemia core complex-associated protein 20

Regulation collected from pathway and interaction resources:
Gsk3b (Glycogen synthase kinase-3 beta) inhibits Faap20 [REACH, SIGNOR; PMID 27232758]
Ets1 (Protein C-ets-1) regulates transcription of Faap20 [PAZAR, ReMap, DoRothEA confidence B; PMID 20019798]
Smarca4 (SWI/SNF-related matrix-associated actin-dependent regulator of chromatin subfamily A member 4) regulates transcription of Faap20 [PAZAR; PMID 19505939]
Phosphorylation at Ser113 by Gsk3b [REACH, SIGNOR; PMID 27232758]
Phosphorylation at Ser119 by Gsk3b [REACH, SIGNOR; PMID 27232758]
Binding partners, no direction known: Fanca [BioGRID, DIP, HINT; PMID 29621589, 22266823, 25751062, 33961781]; Uba52 [DIP, HINT; PMID 22266823, 25414354]; Ubc [DIP, HINT, Lit-BM-17; PMID 22266823, 22343915, 22705371, 25414354, 25799058, 26318859]